MapMan bin: Amino acid metabolism > degradation > branched-chain amino acid > leucine > methylcrotonoyl-CoA carboxylase heterodimer > subunit beta
Species: Medicago truncatula
Database: MapMan bin assignment (PLAZA 5.0)
Identifier: 4.2.7.5.1.2
Parent bin: Amino acid metabolism > degradation > branched-chain amino acid > leucine > methylcrotonoyl-CoA carboxylase heterodimer

Genes assigned to this bin (1):
- Medtr4g085890
